Threonine and Lysine Metabolism in Pseudorhodobacter antarcticus KCTC 23700
Subsystem of EMBL GEMs Pseudorhodobacter antarcticus KCTC 23700, a genome-scale metabolic model of Pseudorhodobacter antarcticus KCTC 23700. It holds 13 reactions and 17 genes.
The model file names no subsystems; reactions are grouped by the subsystem or pathway that their identifiers have in BiGG, VMH, KEGG or MetaCyc, so a group may be only a fragment of its pathway.

1. Aspartate kinase (ASPK), EC 2.7.2.4
   L-Aspartate + ATP <-> 4-Phospho-L-aspartate + ADP  (cytosol)
   Genes: WP_050518804.1

2. Aspartate-semialdehyde dehydrogenase (ASAD), EC 1.2.1.11
   L-Aspartate 4-semialdehyde + NADP+ + Phosphate <-> 4-Phospho-L-aspartate + H+ + NADPH  (cytosol)
   Genes: WP_050521485.1

3. L-allo-threonine dehydrogenase (ATHRDHr), EC 1.1.1.381
   L-Allo-threonine + NADP+ <-> L-2-Amino-3-oxobutanoate + H+ + NADPH  (cytosol)

4. Homoserine dehydrogenase (NADPH) (HSDy), EC 1.1.1.3
   L-Homoserine + NADP+ <-> L-Aspartate 4-semialdehyde + H+ + NADPH  (cytosol)
   Genes: WP_050518685.1

5. Dihydrodipicolinate synthase (DHDPS)
   L-Aspartate 4-semialdehyde + Pyruvate -> 2,3-Dihydrodipicolinate + H+ + 2 H2O  (cytosol)
   Genes: WP_050518012.1 or WP_050519345.1 or WP_050520968.1 or WP_050521333.1

6. Dihydrodipicolinate reductase (NADPH) (DHDPRy), EC 1.3.1.26
   2,3-Dihydrodipicolinate + H+ + NADPH -> NADP+ + 2,3,4,5-Tetrahydrodipicolinate  (cytosol)
   Genes: WP_050518915.1

7. Tetrahydrodipicolinate succinylase (THDPS), EC 2.3.1.117
   H2O + Succinyl-CoA + 2,3,4,5-Tetrahydrodipicolinate -> CoA + N-Succinyl-2-L-amino-6-oxoheptanedioate  (cytosol)
   Genes: WP_050521421.1

8. Succinyldiaminopimelate transaminase (SDPTA), EC 2.6.1.17
   2-Oxoglutarate + N-Succinyl-LL-2,6-diaminoheptanedioate <-> L-Glutamate + N-Succinyl-2-L-amino-6-oxoheptanedioate  (cytosol)
   Genes: WP_050518076.1 or WP_050521142.1

9. Succinyl-diaminopimelate desuccinylase (SDPDS), EC 3.5.1.18
   H2O + N-Succinyl-LL-2,6-diaminoheptanedioate -> LL-2,6-Diaminoheptanedioate + Succinate  (cytosol)
   Genes: WP_050519762.1 or WP_050520088.1

10. Diaminopimelate epimerase (DAPE), EC 5.1.1.7
   LL-2,6-Diaminoheptanedioate <-> Meso-2,6-Diaminoheptanedioate  (cytosol)
   Genes: WP_050519245.1

11. Diaminopimelate decarboxylase (DAPDC), EC 4.1.1.20
   Meso-2,6-Diaminoheptanedioate + H+ -> CO2 + L-Lysine  (cytosol)
   Genes: WP_050521379.1

12. Lysine decarboxylase (LYSDC), EC 4.1.1.18
   H+ + L-Lysine -> 1,5-Diaminopentane + CO2  (cytosol)
   Genes: WP_050521106.1

13. Threonine synthase (THRS), EC 4.2.3.1
   H2O + O-Phospho-L-homoserine -> Phosphate + L-Threonine  (cytosol)
   Genes: WP_050518817.1